Lipopolysaccharide Biosynthesis / Recycling in Streptomyces radiopugnans CGMCC 4 3519
Subsystem of EMBL GEMs Streptomyces radiopugnans CGMCC 4 3519, a genome-scale metabolic model of Streptomyces radiopugnans CGMCC 4 3519. It holds 4 reactions.
The model file names no subsystems; reactions are grouped by the subsystem or pathway that their identifiers have in BiGG, VMH, KEGG or MetaCyc, so a group may be only a fragment of its pathway.

1. Galactosyltransferase LPS O antigen biosynthesis
   Undecaprenyl phosphate + UDPgalactose => UMP + Undecaprenyl-diphosphate-galactose  (cytosol)

2. Rhamnosyl transferase LPS O antigen biosynthesis
   DTDP-L-rhamnose + Undecaprenyl-diphosphate-galactose => DTDP + H+ + Undecaprenyl-diphosphate-galactose-rhamnose  (cytosol)

3. Mannosyl transferase LPS O antigen biosynthesis
   GDP-D-mannose + Undecaprenyl-diphosphate-galactose-rhamnose => GDP + H+ + Undecaprenyl-diphosphate-galactose-rhamnose-mannose  (cytosol)

4. Abequosyl transferase LPS O antigen biosynthesis
   Undecaprenyl-diphosphate-galactose-rhamnose-mannose + CDP-abequose => CDP + H+ + Undecaprenyl diphosphate galactose-rhamnose-mannose-abequose  (cytosol)